# Benzoate degradation - Streptococcus koreensis
KEGG pathway ski00362
Organism: Streptococcus koreensis (Prokaryotes > Bacteria > Bacilli > Streptococcus)
The steps and any description are KEGG's general ones. This genome's genes are matched to them by orthology.
Class: Metabolism > Xenobiotics biodegradation and metabolism

Reactions
* Catechol => 2-Hydroxymuconate semialdehyde. Catechol + Oxygen <=> 2-Hydroxymuconate semialdehyde (R00816, EC 1.13.11.2). Catalysed by catechol 2,3-dioxygenase: D7D50_06660.
* 2-Hydroxymuconate <=> gamma-Oxalocrotonate (R03966, EC 5.3.2.6). Catalysed by 4-oxalocrotonate tautomerase: D7D50_07860.
* 3-Sulfocatechol => 2-Hydroxymuconate. 3-Sulfocatechol + Oxygen + H2O <=> 2-Hydroxymuconate + Sulfite (R07795, EC 1.13.11.2). Catalysed by catechol 2,3-dioxygenase: D7D50_06660.
